EMBL GEMs Pantoea rwandensis ND04: NAD Metabolism
Organism: Pantoea rwandensis ND04
3 reactions and 1 gene.
The model file names no subsystems; reactions are grouped by the subsystem or pathway that their identifiers have in BiGG, VMH, KEGG or MetaCyc, so a group may be only a fragment of its pathway.

reaction | equation | compartment | EC | gene rule | PMID
NMNHYD: Nicotinamide ribonucleotide phosphohydrolase | H2O + NMN => Phosphate + N Ribosylnicotinamide C11H15N2O5 | cytosol | 3.1.3.5 | WP_034829153.1 | -
NP1: Nucleotide phosphatase | H+ + Nicotinate + Alpha-D-Ribose 1-phosphate => Phosphate + Nicotinate D-ribonucleoside | cytosol | 2.4.2.1 | - | -
NICRNS: Nicotinate D-ribonucleotide synthase (ATP) | ATP + Nicotinate D-ribonucleoside => ADP + H+ + Nicotinate D-ribonucleotide | cytosol | 2.7.1.173 | WP_034829153.1 | -